Organism: Calorimonas adulescens. Proteins placed by automatic annotation (unreviewed entries).

Member: beta-ketoacyl-[acyl-carrier-protein] synthase III (EC 2.3.1.180); branched-chain beta-ketoacyl-[acyl-carrier-protein] synthase (EC 2.3.1.300). Genes: fabH (FWJ32_00440, A0A5D8QJD1)
  malonyl-[ACP] + acetyl-CoA + H(+) = 3-oxobutanoyl-[ACP] + CO2 + CoA [RHEA:12080]
  2-methylpropanoyl-CoA + malonyl-[ACP] + H(+) = 4-methyl-3-oxopentanoyl-[ACP] + CO2 + CoA [RHEA:42268]
  3-methylbutanoyl-CoA + malonyl-[ACP] + H(+) = 5-methyl-3-oxohexanoyl-[ACP] + CO2 + CoA [RHEA:42272]
  (2S)-2-methylbutanoyl-CoA + malonyl-[ACP] + H(+) = (4S)-4-methyl-3-oxohexanoyl-[ACP] + CO2 + CoA [RHEA:42276]
Member: 3-oxoacyl-[acyl-carrier-protein] reductase (EC 1.1.1.100). Genes: fabG (FWJ32_00425, A0A5D8QFR2)
  a (3R)-hydroxyacyl-[ACP] + NADP(+) = a 3-oxoacyl-[ACP] + NADPH + H(+) [RHEA:17397]
Member: beta-ketoacyl-[acyl-carrier-protein] synthase I (EC 2.3.1.41); beta-ketoacyl-[acyl-carrier-protein] synthase II (EC 2.3.1.179). Genes: fabF (FWJ32_00415, A0A5D8QIQ6)
  a fatty acyl-[ACP] + malonyl-[ACP] + H(+) = a 3-oxoacyl-[ACP] + holo-[ACP] + CO2 [RHEA:22836]
  (9Z)-hexadecenoyl-[ACP] + malonyl-[ACP] + H(+) = 3-oxo-(11Z)-octadecenoyl-[ACP] + holo-[ACP] + CO2 [RHEA:55040]
Other members. Genes: acpP (FWJ32_00420, A0A5D8QGU2)

Pathway: fatty acid biosynthesis (lipid metabolism) in Calorimonas adulescens.
